Organism: Mycolicibacterium flavescens. Proteins placed by automatic annotation (unreviewed entries).

Member: 5-amino-6-(D-ribitylamino)uracil--L-tyrosine 4-hydroxyphenyl transferase (EC 2.5.1.147); 7,8-didemethyl-8-hydroxy-5-deazariboflavin synthase (EC 4.3.1.32). Genes: fbiC (BHQ18_15700, A0A1E3RHS2)
  5-amino-6-(D-ribitylamino)uracil + L-tyrosine + S-adenosyl-L-methionine = 5-amino-5-(4-hydroxybenzyl)-6-(D-ribitylimino)-5,6-dihydrouracil + 2-iminoacetate + 5'-deoxyadenosine + L-methionine + H(+) [RHEA:55200]
  5-amino-5-(4-hydroxybenzyl)-6-(D-ribitylimino)-5,6-dihydrouracil + S-adenosyl-L-methionine = 7,8-didemethyl-8-hydroxy-5-deazariboflavin + 5'-deoxyadenosine + L-methionine + NH4(+) + H(+) [RHEA:55204]

Pathway: coenzyme F0 biosynthesis (cofactor biosynthesis) in Mycolicibacterium flavescens.
